Tetrahydrofolate biosynthesis in Psychrobacter luti

Class: Cofactor biosynthesis. Proteins placed by automatic annotation (unreviewed entries).

Sub-pathway: 2-amino-4-hydroxy-6-hydroxymethyl-7,8-dihydropteridine diphosphate from 7,8-dihydroneopterin triphosphate
Step 3 of 4: dihydroneopterin aldolase (EC 4.1.2.25); 7,8-dihydroneopterin epimerase (EC 5.1.99.8). Genes: FHS24_000239 (A0A839T9G4)
  7,8-dihydroneopterin = 6-hydroxymethyl-7,8-dihydropterin + glycolaldehyde [RHEA:10540]
  7,8-dihydroneopterin = 7,8-dihydromonapterin [RHEA:45328]

Sub-pathway: 7,8-dihydrofolate from 2-amino-4-hydroxy-6-hydroxymethyl-7,8-dihydropteridine diphosphate and 4-aminobenzoate
Step 1 of 2: dihydropteroate synthase (EC 2.5.1.15). Genes: FHS24_001581 (A0A839TGC9)
  (7,8-dihydropterin-6-yl)methyl diphosphate + 4-aminobenzoate = 7,8-dihydropteroate + diphosphate [RHEA:19949]
Step 2 of 2: tetrahydrofolate synthase (EC 6.3.2.17); dihydrofolate synthase (EC 6.3.2.12). Genes: FHS24_002162 (A0A839TDW0)
  (6S)-5,6,7,8-tetrahydrofolyl-(gamma-L-Glu)(n) + L-glutamate + ATP = (6S)-5,6,7,8-tetrahydrofolyl-(gamma-L-Glu)(n+1) + ADP + phosphate + H(+) [RHEA:10580]
  7,8-dihydropteroate + L-glutamate + ATP = 7,8-dihydrofolate + ADP + phosphate + H(+) [RHEA:23584]
  10-formyltetrahydrofolyl-(gamma-L-Glu)(n) + L-glutamate + ATP = 10-formyltetrahydrofolyl-(gamma-L-Glu)(n+1) + ADP + phosphate + H(+) [RHEA:51904]
  (6R)-5,10-methylenetetrahydrofolyl-(gamma-L-Glu)(n) + L-glutamate + ATP = (6R)-5,10-methylenetetrahydrofolyl-(gamma-L-Glu)(n+1) + ADP + phosphate + H(+) [RHEA:51912]

Sub-pathway: 5,6,7,8-tetrahydrofolate from 7,8-dihydrofolate
Step 1 of 1: dihydrofolate reductase (EC 1.5.1.3). Genes: FHS24_002039 (A0A839TDK0)
  (6S)-5,6,7,8-tetrahydrofolate + NADP(+) = 7,8-dihydrofolate + NADPH + H(+) [RHEA:15009]

Not placed at a step:
Other members. Genes: FHS24_000240 (A0A839T9D7), FHS24_001083 (A0A839TAQ9)
